Saccharolobus solfataricus SARC-H
=================================

Carbohydrate-active enzymes of this genome, by CAZy family (locus or protein name [GenBank protein]).
Taxonomy ID: 2287
Lineage: cellular organisms; Archaea; Thermoproteati; Thermoproteota; Thermoprotei; Sulfolobales; Sulfolobaceae; Saccharolobus
Glycoside Hydrolases (GH) in 21 proteins; GlycosylTransferases (GT) in 26 proteins; Carbohydrate Esterases (CE) in 1 proteins; Carbohydrate-Binding Modules (CBM) in 2 proteins

GH12
  SULH_01695 [AZF69890.1]
  SULH_14140 [AZF71923.1]
GH13
  SULH_14410 [AZF71971.1]
GH15
  SULH_10915 (fragment) [AZF71457.1]
  SULH_01355 [AZF72075.1]
  SULH_02850 [AZF70086.1]
  SULH_10925 (fragment) [AZF71459.1]
  SULH_02790 [AZF70074.1]
  SULH_10065 [AZF71315.1]
GH29
  SULH_04070 (fragment) [AZF70287.1]
  SULH_04065 (fragment) [AZF70286.1]
GH31
  SULH_04010 [AZF70278.1]
GH36
  SULH_04405 [AZF70342.1]
GH57
  SULH_10055 [AZF71313.1]
  SULH_10950 [AZF71462.1]
GH116
  SULH_14135 [AZF71922.1]
  SULH_02460 [AZF70014.1]
GH133
  SULH_10070 [AZF71316.1]
GH170
  SULH_11420 [AZF71534.1]
GT2
  SULH_04945 [AZF70439.1]
  SULH_11510 [AZF71549.1]
  SULH_04995 [AZF70449.1]
  SULH_04000 [AZF70276.1]
  SULH_12960 [AZF72192.1]
  SULH_12970 [AZF71756.1]
  SULH_00960 [AZF69763.1]
  SULH_12930 (fragment) [AZF71753.1]
  SULH_11555 [AZF71557.1]
  SULH_12955 [AZF71755.1]
  SULH_14165 [AZF71928.1]
  SULH_05540 [AZF70538.1]
GT4
  SULH_02110 [AZF69957.1]
  SULH_03920 [AZF72093.1]
  SULH_08855 [AZF71110.1]
  SULH_02960 [AZF70108.1]
  SULH_12770 [AZF71731.1]
  SULH_02855 [AZF70087.1]
  SULH_03510 [AZF70200.1]
  SULH_06990 [AZF70784.1]
GT5
  SULH_10050 [AZF71312.1]
GT21
  SULH_00135 [AZF69616.1]
GT35
  SULH_01715 [AZF69894.1]
GT66
  SULH_10370 [AZF71364.1]
GT115
  SULH_01440 [AZF69847.1]
GTnc
  SULH_04880 [AZF70427.1]
CE14
  SULH_03515 [AZF70201.1]
CBM48+GH13
  SULH_14405 (GlgX) [AZF71970.1]
  SULH_14400 (TreZ) [AZF71969.1]